Organism: Fusarium longipes. Proteins placed by automatic annotation (unreviewed entries).

Member: ribonucleoside-diphosphate reductase (EC 1.17.4.1). Genes: FLONG3_11179 (A0A395RHC2)
  a 2'-deoxyribonucleoside 5'-diphosphate + [thioredoxin]-disulfide + H2O = a ribonucleoside 5'-diphosphate + [thioredoxin]-dithiol [RHEA:23252]

Pathway: DNA replication (genetic information processing) in Fusarium longipes.
